Tetrahydrofolate interconversion in Streptomyces roseirectus

Class: One-carbon metabolism. Proteins placed by automatic annotation (unreviewed entries).

Member: glycine hydroxymethyltransferase (EC 2.1.2.1). Genes: glyA (IAG44_12460, A0A7H0IBL7), glyA (IAG44_15210, A0A7H0ICY5), glyA (IAG44_00505, A0A7H0IRT7), glyA (IAG44_11725, A0A7H0ISE1)
  (6R)-5,10-methylene-5,6,7,8-tetrahydrofolate + glycine + H2O = (6S)-5,6,7,8-tetrahydrofolate + L-serine [RHEA:15481]
Member: methylenetetrahydrofolate reductase (NADH) (EC 1.5.1.54); methylenetetrahydrofolate reductase [NAD(P)H] (EC 1.5.1.20). Genes: IAG44_05985 (A0A7H0I8C0), metF (IAG44_29680, A0A7H0IK83)
  (6S)-5-methyl-5,6,7,8-tetrahydrofolate + NAD(+) = (6R)-5,10-methylene-5,6,7,8-tetrahydrofolate + NADH + H(+) [RHEA:19821]
Member: methylenetetrahydrofolate dehydrogenase (NADP(+)) (EC 1.5.1.5); methenyltetrahydrofolate cyclohydrolase (EC 3.5.4.9). Genes: folD (IAG44_15325, A0A7H0ID00)
  (6R)-5,10-methylene-5,6,7,8-tetrahydrofolate + NADP(+) = (6R)-5,10-methenyltetrahydrofolate + NADPH [RHEA:22812]
  (6R)-5,10-methenyltetrahydrofolate + H2O = (6R)-10-formyltetrahydrofolate + H(+) [RHEA:23700]
Member: methenyltetrahydrofolate cyclohydrolase (EC 3.5.4.9); methylenetetrahydrofolate dehydrogenase (NADP(+)) (EC 1.5.1.5). Genes: folD (IAG44_37175, A0A7H0IP22), folD (IAG44_37910, A0A7H0IPE7)
  (6R)-5,10-methenyltetrahydrofolate + H2O = (6R)-10-formyltetrahydrofolate + H(+) [RHEA:23700]
  (6R)-5,10-methylene-5,6,7,8-tetrahydrofolate + NADP(+) = (6R)-5,10-methenyltetrahydrofolate + NADPH [RHEA:22812]
